GMP biosynthesis in Streptomyces nitrosporeus

Class: Purine metabolism. Proteins placed by automatic annotation (unreviewed entries).

Sub-pathway: GMP from XMP (L-Gln route)
Step 1 of 1: GMP synthase (glutamine-hydrolyzing) (EC 6.3.5.2). Genes: guaA (CP967_12990, A0A5J6F8X7)
  XMP + L-glutamine + ATP + H2O = GMP + L-glutamate + AMP + diphosphate + 2 H(+) [RHEA:11680]
